L-tryptophan biosynthesis in Oharaeibacter diazotrophicus

Class: Amino-acid biosynthesis. Proteins placed by automatic annotation (unreviewed entries).

Sub-pathway: L-tryptophan from chorismate
Step 1 of 5: anthranilate synthase (EC 4.1.3.27). Genes: EDD54_3149 (A0A4R6RAX8)
  chorismate + L-glutamine = anthranilate + pyruvate + L-glutamate + H(+) [RHEA:21732]
Step 2 of 5: anthranilate phosphoribosyltransferase (EC 2.4.2.18). Genes: trpD (EDD54_1322, A0A4R6RN00)
  N-(5-phospho-beta-D-ribosyl)anthranilate + diphosphate = 5-phospho-alpha-D-ribose 1-diphosphate + anthranilate [RHEA:11768]
Step 3 of 5: phosphoribosylanthranilate isomerase (EC 5.3.1.24). Genes: trpF (EDD54_2907, A0A4R6RDG7)
  N-(5-phospho-beta-D-ribosyl)anthranilate = 1-(2-carboxyphenylamino)-1-deoxy-D-ribulose 5-phosphate [RHEA:21540]
Step 4 of 5: indole-3-glycerol-phosphate synthase (EC 4.1.1.48). Genes: trpC (EDD54_1323, A0A4V3CWS0)
  1-(2-carboxyphenylamino)-1-deoxy-D-ribulose 5-phosphate + H(+) = (1S,2R)-1-C-(indol-3-yl)glycerol 3-phosphate + CO2 + H2O [RHEA:23476]
Step 5 of 5: tryptophan synthase (EC 4.2.1.20). Genes: trpB (EDD54_2908, A0A4R6RDS4), trpA (EDD54_2910, A0A4R6RDV2)
  (1S,2R)-1-C-(indol-3-yl)glycerol 3-phosphate + L-serine = D-glyceraldehyde 3-phosphate + L-tryptophan + H2O [RHEA:10532]
